Inorganic Ion Transport and Metabolism in Bifidobacterium magnum LMG 11591
Subsystem of EMBL GEMs Bifidobacterium magnum LMG 11591, a genome-scale metabolic model of Bifidobacterium magnum LMG 11591. It holds 12 reactions and 6 genes.
The model file names no subsystems; reactions are grouped by the subsystem or pathway that their identifiers have in BiGG, VMH, KEGG or MetaCyc, so a group may be only a fragment of its pathway.

reaction | equation | compartment | EC | gene rule | PMID
Calcium / sodium antiporter (1:1) | Calcium [cytosol] + Sodium [periplasm] ⇌ Sodium [cytosol] + Calcium [periplasm] | several | - | - | -
Chloride transport out via proton antiport (2:1) (periplasm) | H+ [cytosol] + 2 Chloride [periplasm] → 2 Chloride [cytosol] + H+ [periplasm] | several | - | WP_022859148.1 or WP_022859149.1 | -
Iron (Fe+2) transport out via proton antiport (periplasm) | Fe2+ [cytosol] + H+ [periplasm] → H+ [cytosol] + Fe2+ [periplasm] | several | - | - | -
Ferroxidase | 4 Fe2+ + 4 H+ + O2 → 4 Fe3+ + 2 H2O | periplasm | 1.16.3.1 | - | -
Hydrogen sulfide oxidation | Hydrogen sulfide + 2 O2 → 2 H+ + Sulfate | cytosol | - | - | -
Potassium transport in via proton symport (periplasm) | H+ [periplasm] + Potassium [periplasm] → H+ [cytosol] + Potassium [cytosol] | several | - | WP_051126658.1 | -
Magnesium (Mg+2) ABC transporter (ubtake, periplasm) | ATP [cytosol] + H2O [cytosol] + Magnesium [periplasm] → ADP [cytosol] + H+ [cytosol] + Magnesium [cytosol] + Phosphate [cytosol] | several | 3.6.3.2 | WP_026501836.1 | -
Sodium proton antiporter (H:NA is 2) (periplasm) | Sodium [cytosol] + 2 H+ [periplasm] → 2 H+ [cytosol] + Sodium [periplasm] | several | - | WP_022859153.1 | -
Ammonia reversible transport (periplasm) | Ammonium [periplasm] ⇌ Ammonium [cytosol] | several | - | none (spontaneous) | -
O2 transport via diffusion (periplasm) | O2 [periplasm] ⇌ O2 [cytosol] | several | - | none (spontaneous) | -
Cobalt (Co+2) ABC transporter (periplasm) | ATP [cytosol] + Co2+ [cytosol] + H2O [cytosol] → ADP [cytosol] + H+ [cytosol] + Phosphate [cytosol] + Co2+ [periplasm] | several | - | WP_026502144.1 | -
Cobalt transport in via permease (no H+) | Co2+ [periplasm] → Co2+ [cytosol] | several | - | - | -

Genes: WP_022859148.1, WP_022859149.1, WP_026502144.1, WP_051126658.1, WP_026501836.1, WP_022859153.1